Pyrimidine salvage in Candidatus Hamiltonella defensa Bemisia tabaci MEAM1

Genome GCF_002285855.1 (Gammaproteobacteria); 2 of 11 orthologous groups present.

- NrdB, Ribonucleotide reductase beta subunit (COG0208; EC 1.17.4.1): BA171_RS00770 (WP_016857234.1, 376 aa)
  a 2'-deoxyribonucleoside 5'-diphosphate + [thioredoxin]-disulfide + H2O = a ribonucleoside 5'-diphosphate + [thioredoxin]-dithiol
- NrdA, Ribonucleotide reductase alpha subunit (COG0209; EC 1.17.4.1): BA171_RS00775 (WP_016857235.1, 762 aa)
  a 2'-deoxyribonucleoside 5'-diphosphate + [thioredoxin]-disulfide + H2O = a ribonucleoside 5'-diphosphate + [thioredoxin]-dithiol
Not found in this genome: Cdd (COG0295), SsnA (COG0402), Upp (COG0035), PyrR (COG2065), Udk (COG0572), DeoA (COG0213), Tdk (COG1435), Udp (COG2820), URH1 (COG1957)
